Path2Models BMID000000141526: Lipoic acid metabolism
Organism: Mycoplasma conjunctivae (strain ATCC 25834 / HRC/581 / NCTC 10147)
2 reactions and 2 genes.
The model assigns no subsystems; reactions are grouped by the KEGG pathway of their KEGG reaction, so a group may be only a fragment of its pathway. Arrows are two-way because the pipeline did not curate directions.

reaction | equation | compartment | EC | gene rule | PMID
R07771 | AMP + a [lipoyl-carrier protein] N6-lipoyl-L-lysine <=> lipoyl-AMP(1-) + apoprotein | intracellular | 2.7.7.63 | MCJ_003870 or MCJ_004210 | -
ATP:lipoate adenylyltransferase | H(+) + lipoate + ATP <=> diphosphate(3-) + lipoyl-AMP(1-) | intracellular | 2.7.7.63 | MCJ_003870 or MCJ_004210 | -

Genes: MCJ_003870, MCJ_004210